A KEGG organism pathway
Organism: Basilea psittacipulmonis (Prokaryotes > Bacteria > Betaproteobacteria > Basilea)
Genes are placed on KEGG's reference pathway by orthology. The organism may not use every step.

Reaction sequence 1
Step 1: D-Fructose 6-phosphate => D-Glucosamine 6-phosphate. L-Glutamine + D-Fructose 6-phosphate <=> L-Glutamate + D-Glucosamine 6-phosphate (R00768, EC 2.6.1.16). Catalysed by glutamine---fructose-6-phosphate transaminase (isomerizing): IX83_08535.
Step 2: D-Glucosamine 6-phosphate <=> alpha-D-Glucosamine 1-phosphate. alpha-D-Glucosamine 1-phosphate <=> D-Glucosamine 6-phosphate (R02060, EC 5.4.2.10). Catalysed by phosphoglucosamine mutase: glmM (IX83_06165).
Step 3: alpha-D-Glucosamine 1-phosphate => N-Acetyl-alpha-D-glucosamine 1-phosphate. Acetyl-CoA + alpha-D-Glucosamine 1-phosphate <=> CoA + N-Acetyl-alpha-D-glucosamine 1-phosphate (R05332, EC 2.3.1.157). Catalysed by bifunctional UDP-N-acetylglucosamine pyrophosphorylase / glucosamine-1-phosphate N-acetyltransferase: glmU (IX83_08530).
Step 4: N-Acetyl-alpha-D-glucosamine 1-phosphate => UDP-N-acetyl-alpha-D-glucosamine. UTP + N-Acetyl-alpha-D-glucosamine 1-phosphate <=> Diphosphate + UDP-N-acetyl-alpha-D-glucosamine (R00416, EC 2.7.7.23). Catalysed by bifunctional UDP-N-acetylglucosamine pyrophosphorylase / glucosamine-1-phosphate N-acetyltransferase: glmU.
Step 5: UDP-N-acetyl-alpha-D-glucosamine => UDP-N-acetyl-3-(1-carboxyvinyl)-D-glucosamine. Phosphoenolpyruvate + UDP-N-acetyl-alpha-D-glucosamine <=> UDP-N-acetyl-3-(1-carboxyvinyl)-D-glucosamine + Orthophosphate (R00660, EC 2.5.1.7). Catalysed by UDP-N-acetylglucosamine 1-carboxyvinyltransferase: IX83_08430.
Step 6: UDP-N-acetyl-3-(1-carboxyvinyl)-D-glucosamine => UDP-N-acetylmuramate. UDP-N-acetylmuramate + NAD+ <=> UDP-N-acetyl-3-(1-carboxyvinyl)-D-glucosamine + NADH + H+ (R03191, EC 1.3.1.98). Catalysed by UDP-N-acetylmuramate dehydrogenase: IX83_06840. Alternatively: UDP-N-acetylmuramate + NADP+ <=> UDP-N-acetyl-3-(1-carboxyvinyl)-D-glucosamine + NADPH + H+ (R03192, EC 1.3.1.98). Catalysed by UDP-N-acetylmuramate dehydrogenase: IX83_06840.

Reaction sequence 2 (genes listed for only part of it)
Step 1: 1,6-Anhydro-N-acetyl-beta-muramate => N-Acetylmuramic acid 6-phosphate. ATP + 1,6-Anhydro-N-acetyl-beta-muramate + H2O <=> ADP + N-Acetylmuramic acid 6-phosphate (R12755, EC 2.7.1.170). Catalysed by anhydro-N-acetylmuramic acid kinase: IX83_02715.
Step 2: N-Acetylmuramic acid 6-phosphate => N-Acetylmuramate. N-Acetylmuramic acid 6-phosphate + H2O <=> N-Acetylmuramate + Orthophosphate (R11785, EC 3.1.3.105). Catalysed by N-acetyl-D-muramate 6-phosphate phosphatase: IX83_05985.
Step 3: N-Acetylmuramate => N-Acetylmuramic acid alpha-1-phosphate. N-Acetylmuramate + ATP <=> N-Acetylmuramic acid alpha-1-phosphate + ADP (R11024, EC 2.7.1.221). Catalysed by N-acetylmuramate 1-kinase: IX83_06495.
Step 4: N-Acetylmuramic acid alpha-1-phosphate => UDP-N-acetylmuramate. Reaction R11025. No gene is listed for this step.

Reaction sequence 3 (genes listed for only part of it)
Step 1: alpha-D-Glucose => alpha-D-Glucose 6-phosphate. Reaction R01786 or R02189. No gene is listed for this step.
Step 2: alpha-D-Glucose 6-phosphate <=> D-Glucose 1-phosphate. D-Glucose 1-phosphate <=> alpha-D-Glucose 6-phosphate (R00959, EC 5.4.2.2). Catalysed by phosphomannomutase / phosphoglucomutase: IX83_03345.
Step 3: D-Glucose 1-phosphate <=> UDP-glucose. UTP + D-Glucose 1-phosphate <=> Diphosphate + UDP-glucose (R00289, EC 2.7.7.9). Catalysed by UTP--glucose-1-phosphate uridylyltransferase: IX83_00940.

Reaction sequence 4 (genes listed for only part of it)
Step 1: D-Mannose => D-Mannose 6-phosphate. Reaction R01326. No gene is listed for this step.
Step 2: D-Mannose 6-phosphate <=> D-Mannose 1-phosphate (R01818, EC 5.4.2.8). Catalysed by phosphomannomutase / phosphoglucomutase: IX83_03345.
Step 3: D-Mannose 1-phosphate <=> GDP-mannose. GTP + D-Mannose 1-phosphate <=> Diphosphate + GDP-mannose (R00885, EC 2.7.7.13). Catalysed by mannose-1-phosphate guanylyltransferase: cpsB (IX83_03985).

Further reactions
  UDP-glucose <=> UDP-alpha-D-galactose (R00291, EC 5.1.3.2). Catalysed by UDP-glucose 4-epimerase: IX83_04405.
  UDP-N-acetyl-alpha-D-glucosamine <=> UDP-N-acetyl-D-mannosamine (R00420, EC 5.1.3.14). Catalysed by UDP-N-acetylglucosamine 2-epimerase (non-hydrolysing): IX83_02225.
  N-Acetyl-D-glucosamine => N-Acetyl-alpha-D-glucosamine 1-phosphate. N-Acetyl-D-glucosamine + ATP <=> N-Acetyl-alpha-D-glucosamine 1-phosphate + ADP (R08968, EC 2.7.1.162, 2.7.1.-). Catalysed by N-acetylmuramate 1-kinase: IX83_06495.
  Chitobiose => N-Acetyl-D-glucosamine. Chitobiose + H2O <=> 2 N-Acetyl-D-glucosamine (R00022, EC 3.2.1.52). Catalysed by beta-N-acetylhexosaminidase: IX83_07345.
  alpha-D-Glucose 6-phosphate <=> beta-D-Fructose 6-phosphate (R02740, EC 5.3.1.9). Catalysed by glucose-6-phosphate isomerase: IX83_00935.
  alpha-D-Glucose 6-phosphate <=> D-Fructose 6-phosphate (R13199, EC 5.3.1.9). Catalysed by glucose-6-phosphate isomerase: IX83_00935.

This pathway is Amino sugar and nucleotide sugar metabolism - Basilea psittacipulmonis.
KEGG pathway bpsi00520
Class: Metabolism > Glycan biosynthesis and metabolism

Modules complete in this genome
  UDP-GlcNAc biosynthesis, prokaryotes, Fru-6P => UDP-GlcNAc (M00909)
  UDP-MurNAc biosynthesis, Fru-6P => UDP-MurNAc (M00995)
